Organism: Erigeron canadensis
Source: MapMan bin assignment (PLAZA 5.0)

Genes assigned to this bin (1):
- ECA234G2988

MapMan bin: RNA processing > pre-mRNA splicing > spliceosome assembly and disassembly > RNA helicase activities > RNA helicase (Prp22)
Identifier: 16.2.7.1.7
Parent bin: RNA processing > pre-mRNA splicing > spliceosome assembly and disassembly > RNA helicase activities
